One subsystem of Path2Models BMID000000141282, a genome-scale metabolic model of Neosartorya fischeri (strain ATCC 1020 / DSM 3700 / FGSC A1164 / NRRL 181): 6 reactions and 9 genes.
The model assigns no subsystems; reactions are grouped by the KEGG pathway of their KEGG reaction, so a group may be only a fragment of its pathway. Arrows are two-way because the pipeline did not curate directions.

- H(+) + glycolate + Cl(-) ⇌ chloroacetate + H2O in the intracellular. Chloroacetic acid halidohydrolase (EC 3.8.1.10, 3.8.1.2, 3.8.1.3, 3.8.1.9), encoded by NFIA_083470 or NFIA_098640.
- 2 H(+) + NADH(2-) + chloroacetate ⇌ chloroacetaldehyde + H2O + NAD(+) in the intracellular. Chloroacetaldehyde:NAD+ oxidoreductase (EC 1.2.1.-, 1.2.1.3), encoded by NFIA_032990 or NFIA_057120 or NFIA_113710.
- H(+) + NADH(2-) + trans-3-Chloroallyl aldehyde ⇌ 3-chloroprop-2-en-1-ol + NAD(+) in the intracellular. trans-3-Chloro-2-propene-1-ol:NAD+ oxidoreductase (EC 1.1.1.1), encoded by NFIA_033340 or NFIA_036880 or NFIA_045020 or NFIA_113720.
- H(+) + NADH(2-) + cis-3-Chloroallyl aldehyde ⇌ cis-3-chloroprop-2-en-1-ol + NAD(+) in the intracellular. cis-3-chloro-2-propene-1-ol:NAD+ oxidoreductase (EC 1.1.1.1), encoded by NFIA_033340 or NFIA_036880 or NFIA_045020 or NFIA_113720.
- H2O + trans-3-Chloroallyl aldehyde ⇌ 2 H(+) + 3-chloroacrylate in the intracellular. R05237 (EC 1.2.1.3), encoded by NFIA_032990 or NFIA_057120 or NFIA_113710.
- H2O + cis-3-Chloroallyl aldehyde ⇌ 2 H(+) + cis-3-Chloroacrylic acid in the intracellular. R05238 (EC 1.2.1.3), encoded by NFIA_032990 or NFIA_057120 or NFIA_113710.

Genes: NFIA_083470, NFIA_098640, NFIA_033340, NFIA_036880, NFIA_045020, NFIA_113720, NFIA_032990, NFIA_057120, NFIA_113710

Subsystem: Chloroalkane and chloroalkene degradation